# RNA biosynthesis > RNA polymerase III-dependent transcription > TFIIIc transcription factor complex > promotor-binding component TFC3

Organism: Lactuca sativa
Source: MapMan bin assignment (PLAZA 5.0)

Genes assigned to this bin (2):
- Lsat_1_v5_gn_5_75740
- Lsat_1_v5_gn_1_38040

Identifier: 15.4.4.3
Parent bin: RNA biosynthesis > RNA polymerase III-dependent transcription > TFIIIc transcription factor complex
